# Lysine degradation - Trueperella bialowiezensis
KEGG pathway tbw00310
Organism: Trueperella bialowiezensis (Prokaryotes > Bacteria > Actinomycetota > Trueperella)
Genes are placed on KEGG's reference pathway by orthology. The organism may not use every step.
Class: Metabolism > Amino acid metabolism

Reactions
5-Oxopentanoate <=> Glutarate. 5-Oxopentanoate + NAD+ + H2O <=> Glutarate + NADH + H+ (R02401, EC 1.2.1.20). Catalysed by succinate-semialdehyde dehydrogenase / glutarate-semialdehyde dehydrogenase: gabD (NCTC13354_01144), gabD2 (NCTC13354_00742).
Acetoacetyl-CoA => Acetyl-CoA. 2 Acetyl-CoA <=> CoA + Acetoacetyl-CoA (R00238, EC 2.3.1.9). Catalysed by acetyl-CoA C-acetyltransferase: thlA (NCTC13354_01344).
Enzyme N6-(dihydrolipoyl)lysine => Enzyme N6-(lipoyl)lysine. Enzyme N6-(dihydrolipoyl)lysine + NAD+ <=> Enzyme N6-(lipoyl)lysine + NADH + H+ (R07618, EC 1.8.1.4). Catalysed by dihydrolipoyl dehydrogenase: pdhD (NCTC13354_00225).
